Purine salvage in Tetrasphaera HKS02

Genome GCF_009707485.1 (Actinomycetota); 2 of 5 orthologous groups present.

- XapA, Purine nucleoside phosphorylase (COG0005; EC 2.4.2.1): GKE56_RS00445 (WP_154682886.1, 283 aa), GKE56_RS15600 (WP_154685323.1, 281 aa)
- Apt, Adenine/guanine phosphoribosyltransferases (COG0503; EC 2.4.2.7): GKE56_RS05160 (WP_154683625.1, 176 aa)
Not found in this genome: DeoD (COG0813), HptA (COG0634), Hpt1 (COG2236)
